Glycerophospholipid metabolism in Coprobacter fastidiosus NSB1 (part 2 of 2)
Subsystem of AGORA2 Coprobacter fastidiosus NSB1, a genome-scale metabolic model of Coprobacter fastidiosus NSB1, version 2.01. It holds 154 reactions and 14 genes.

75. anteisoheptadecanoyl-Phosphatidylglycerophosphate phosphohydrolase, EC 3.1.3.27
   Water + Phosphatidylglycerophosphate (14-methyl-hexadecanoyl, anteiso-C17) -> Phosphatidylglycerol (14-methyl-hexadecanoyl, anteiso-C17) + hydrogenphosphate  (cytosol)
   Genes: NSB1T_RS26555
   MetaNetX MNXR28723

76. anteisoheptadecanoyl-CDPdiacylglycerol-serine O-phosphatidyltransferase, EC 2.7.8.8
   CDP-1,2-dianteisoheptadecanoylglycerol (14-methyl-hexadecanoyl, anteiso-C17) + L-serine -> CMP + proton + Phosphatidylserine (14-methyl-hexadecanoyl, anteiso-C17)  (cytosol)
   Genes: NSB1T_RS27140
   MetaNetX MNXR28684

77. anteisoheptadecanoyl-phosphatidylserine decarboxylase, EC 4.1.1.65
   proton + Phosphatidylserine (14-methyl-hexadecanoyl, anteiso-C17) -> Carbon dioxide + Phosphatidylethanolamine (14-methyl-hexadecanoyl, anteiso-C17)  (cytosol)
   Genes: NSB1T_RS27145
   MetaNetX MNXR28690

78. anteisoheptadecanoyl-glycerol-3-phosphate O-acyltransferase, EC 2.3.1.15
   fa12coa,Anteiso-C17:0 CoA Anteisoheptadecanoyl-CoA + Glycerol 3-phosphate -> 1-anteisoheptadecanoyl-sn-glycerol 3-phosphate (14-methyl-hexadecanoyl, anteiso-C17) + Coenzyme A  (cytosol)
   MetaNetX MNXR28663

79. 1-tetradec-7-enoyl-sn-glycerol 3-phosphate O-acyltransferase (n-C14:1), EC 2.3.1.51
   1-tetradec-7-enoyl-sn-glycerol 3-phosphate + cis-tetradec-7-enoyl-[acyl-carrier protein] (n-C14:1) -> acyl carrier protein + 1,2-ditetradec-7-enoyl-sn-glycerol 3-phosphate  (cytosol)
   Genes: NSB1T_RS16925
   MetaNetX MNXR68313

80. CDP-diacylglycerol synthetase (n-C14:1), EC 2.7.7.41
   CTP + proton + 1,2-ditetradec-7-enoyl-sn-glycerol 3-phosphate -> CDP-1,2-ditetradec-7-enoylglycerol + Diphosphate  (cytosol)
   Genes: NSB1T_RS20145
   MetaNetX MNXR68649

81. Phosphatidylglycerol synthase (n-C14:1), EC 2.7.8.5
   CDP-1,2-ditetradec-7-enoylglycerol + Glycerol 3-phosphate -> CMP + proton + Phosphatidylglycerophosphate (ditetradec-7-enoyl, n-C14:1)  (cytosol)
   Genes: NSB1T_RS26565
   MetaNetX MNXR69694

82. phosphatidylglycerol phosphate phosphatase (n-C14:1), EC 3.1.3.27
   Water + Phosphatidylglycerophosphate (ditetradec-7-enoyl, n-C14:1) -> Phosphatidylglycerol (ditetradec-7-enoyl, n-C14:1) + hydrogenphosphate  (cytosol)
   Genes: NSB1T_RS26555
   MetaNetX MNXR94244

83. Phosphatidylserine syntase (n-C14:1), EC 2.7.8.8
   CDP-1,2-ditetradec-7-enoylglycerol + L-serine -> CMP + proton + phosphatidylserine (ditetradec-7-enoyl, n-C14:1)  (cytosol)
   Genes: NSB1T_RS27140
   MetaNetX MNXR69814

84. Phosphatidylserine decarboxylase (n-C14:1), EC 4.1.1.65
   proton + phosphatidylserine (ditetradec-7-enoyl, n-C14:1) -> Carbon dioxide + phosphatidylethanolamine (ditetradec-7-enoyl, n-C14:1)  (cytosol)
   Genes: NSB1T_RS27145
   MetaNetX MNXR94266

85. 1-hexadecanoyl-sn-glycerol 3-phosphate O-acyltransferase (n-C16:0), EC 2.3.1.51
   1-hexadecanoyl-sn-glycerol 3-phosphate + Palmitoyl-ACP (n-C16:0ACP) -> acyl carrier protein + 1,2-dihexadecanoyl-sn-glycerol 3-phosphate  (cytosol)
   Genes: NSB1T_RS16925
   MetaNetX MNXR81583

86. 1-hexadec-7-enoyl-sn-glycerol 3-phosphate O-acyltransferase (n-C16:1), EC 2.3.1.51
   1-hexadec-9-enoyl-sn-glycerol 3-phosphate + cis-hexadec-9-enoyl-[acyl-carrier protein] (n-C16:1) -> acyl carrier protein + 1,2-dihexadec-9-enoyl-sn-glycerol 3-phosphate  (cytosol)
   Genes: NSB1T_RS16925
   MetaNetX MNXR81585

87. CDP-diacylglycerol synthetase (n-C16:1), EC 2.7.7.41
   CTP + proton + 1,2-dihexadec-9-enoyl-sn-glycerol 3-phosphate -> CDP-1,2-dihexadec-9-enoylglycerol + Diphosphate  (cytosol)
   Genes: NSB1T_RS20145
   MetaNetX MNXR68652

88. Phosphatidylglycerol synthase (n-C16:1), EC 2.7.8.5
   CDP-1,2-dihexadec-9-enoylglycerol + Glycerol 3-phosphate -> CMP + proton + Phosphatidylglycerophosphate (dihexadec-9-enoyl, n-C16:1)  (cytosol)
   Genes: NSB1T_RS26565
   MetaNetX MNXR69697

89. phosphatidylglycerol phosphate phosphatase (n-C16:1), EC 3.1.3.27
   Water + Phosphatidylglycerophosphate (dihexadec-9-enoyl, n-C16:1) -> Phosphatidylglycerol (dihexadec-9-enoyl, n-C16:1) + hydrogenphosphate  (cytosol)
   Genes: NSB1T_RS26555
   MetaNetX MNXR69685

90. Phosphatidylserine syntase (n-C16:1), EC 2.7.8.8
   CDP-1,2-dihexadec-9-enoylglycerol + L-serine -> CMP + proton + phosphatidylserine (dihexadec-9-enoyl, n-C16:1)  (cytosol)
   Genes: NSB1T_RS27140
   MetaNetX MNXR69816

91. Phosphatidylserine decarboxylase (n-C16:1), EC 4.1.1.65
   proton + phosphatidylserine (dihexadec-9-enoyl, n-C16:1) -> Carbon dioxide + phosphatidylethanolamine (dihexadec-9enoyl, n-C16:1)  (cytosol)
   Genes: NSB1T_RS27145
   MetaNetX MNXR84036

92. 1-octadec-7-enoyl-sn-glycerol 3-phosphate O-acyltransferase (n-C18:1), EC 2.3.1.51
   1-octadec-11-enoyl-sn-glycerol 3-phosphate + cis-octadec-11-enoyl-[acyl-carrier protein] (n-C18:1) -> acyl carrier protein + 1,2-dioctadec-11-enoyl-sn-glycerol 3-phosphate  (cytosol)
   Genes: NSB1T_RS16925
   MetaNetX MNXR81588

93. CDP-diacylglycerol synthetase (n-C18:1), EC 2.7.7.41
   CTP + proton + 1,2-dioctadec-11-enoyl-sn-glycerol 3-phosphate -> CDP-1,2-dioctadec-11-enoylglycerol + Diphosphate  (cytosol)
   Genes: NSB1T_RS20145
   MetaNetX MNXR68654

94. Phosphatidylglycerol synthase (n-C18:1), EC 2.7.8.5
   CDP-1,2-dioctadec-11-enoylglycerol + Glycerol 3-phosphate -> CMP + proton + Phosphatidylglycerophosphate (dioctadec-11-enoyl, n-C18:1)  (cytosol)
   Genes: NSB1T_RS26565
   MetaNetX MNXR69699

95. phosphatidylglycerol phosphate phosphatase (n-C18:1), EC 3.1.3.27
   Water + Phosphatidylglycerophosphate (dioctadec-11-enoyl, n-C18:1) -> Phosphatidylglycerol (dioctadec-11-enoyl, n-C18:1) + hydrogenphosphate  (cytosol)
   Genes: NSB1T_RS26555
   MetaNetX MNXR69687

96. Phosphatidylserine syntase (n-C18:1), EC 2.7.8.8
   CDP-1,2-dioctadec-11-enoylglycerol + L-serine -> CMP + proton + phosphatidylserine (dioctadec-11-enoyl, n-C18:1)  (cytosol)
   Genes: NSB1T_RS27140
   MetaNetX MNXR69818

97. Phosphatidylserine decarboxylase (n-C18:1), EC 4.1.1.65
   proton + phosphatidylserine (dioctadec-11-enoyl, n-C18:1) -> Carbon dioxide + phosphatidylethanolamine (dioctadec-11-enoyl, n-C18:1)  (cytosol)
   Genes: NSB1T_RS27145
   MetaNetX MNXR69807

98. Glycerophosphodiester Phosphodiesterase (Glycerophosphocholine), EC 3.1.4.2, 3.1.4.46
   sn-Glycero-3-phosphocholine + Water -> Choline + Glycerol 3-phosphate + proton  (cytosol)
   Genes: NSB1T_RS16465
   Rhea 16064; KEGG R01030; MetaNetX MNXR100410

99. glycerol-3-phosphate acyltransferase (C12:0), EC 2.3.1.15
   Dodecanoyl-ACP (n-C12:0ACP) + Glycerol 3-phosphate -> 1-acyl-sn-glycerol 3-phosphate(2-) + acyl carrier protein  (cytosol)
   MetaNetX MNXR55513

100. 1-tetradecanoyl-sn-glycerol 3-phosphate O-acyltransferase (n-C12:0), EC 2.3.1.51
   1-acyl-sn-glycerol 3-phosphate(2-) + Dodecanoyl-ACP (n-C12:0ACP) -> acyl carrier protein + 1,2-didodecanoyl-sn-glycerol 3-phosphate  (cytosol)
   Genes: NSB1T_RS16925
   MetaNetX MNXR68311

101. CDP-diacylglycerol synthetase (n-C12:0), EC 2.7.7.41
   CTP + proton + 1,2-didodecanoyl-sn-glycerol 3-phosphate -> CDP-1,2-didodecanoylglycerol + Diphosphate  (cytosol)
   Genes: NSB1T_RS20145
   MetaNetX MNXR68647

102. Phosphatidylglycerol synthase (n-C12:0), EC 2.7.8.5
   CDP-1,2-didodecanoylglycerol + Glycerol 3-phosphate -> CMP + proton + Phosphatidylglycerophosphate (didodecanoyl, n-C12:0)  (cytosol)
   Genes: NSB1T_RS26565
   MetaNetX MNXR69692

103. phosphatidylglycerol phosphate phosphatase (n-C14:0), EC 3.1.3.27
   Water + Phosphatidylglycerophosphate (didodecanoyl, n-C12:0) -> Phosphatidylglycerol (didodecanoyl, n-C12:0) + hydrogenphosphate  (cytosol)
   Genes: NSB1T_RS26555
   MetaNetX MNXR69680

104. Phosphatidylserine syntase (n-C12:0), EC 2.7.8.8
   CDP-1,2-didodecanoylglycerol + L-serine -> CMP + proton + phosphatidylserine (didodecanoyl, n-C12:0)  (cytosol)
   Genes: NSB1T_RS27140
   MetaNetX MNXR69812

105. Phosphatidylserine decarboxylase (n-C12:0), EC 4.1.1.65
   proton + phosphatidylserine (didodecanoyl, n-C12:0) -> Carbon dioxide + phosphatidylethanolamine (didodecanoyl, n-C12:0)  (cytosol)
   Genes: NSB1T_RS27145
   MetaNetX MNXR84034

106. Lysophospholipase L1 (2-acylglycerophosphotidate, n-C12:0), EC 3.1.1.5
   1-acyl-sn-glycerol 3-phosphate(2-) + Water -> laurate + Glycerol 3-phosphate + proton  (cytosol)
   Genes: NSB1T_RS21875
   MetaNetX MNXR3269

107. glycerol-3-phosphate acyltransferase (C18:0), EC 2.3.1.15
   Glycerol 3-phosphate + Octadecanoyl-ACP (n-C18:0ACP) -> 1-octadecanoyl-sn-glycerol 3-phosphate + acyl carrier protein  (cytosol)
   MetaNetX MNXR82926

108. 1-octadecanoyl-sn-glycerol 3-phosphate O-acyltransferase (n-C18:0), EC 2.3.1.51
   1-octadecanoyl-sn-glycerol 3-phosphate + Octadecanoyl-ACP (n-C18:0ACP) -> acyl carrier protein + 1,2-dioctadecanoyl-sn-glycerol 3-phosphate  (cytosol)
   Genes: NSB1T_RS16925
   MetaNetX MNXR81586

109. Lysophospholipase L1 (2-acylglycerophosphotidate, n-C18:0), EC 3.1.1.5
   1-octadecanoyl-sn-glycerol 3-phosphate + Water -> Glycerol 3-phosphate + proton + octadecanoate (n-C18:0)  (cytosol)
   Genes: NSB1T_RS21875
   MetaNetX MNXR69336

110. Glycerol-3-Phosphate Dehydrogenase (NAD), EC 1.1.1.94
   Glycerol 3-phosphate + Nicotinamide adenine dinucleotide <-> Dihydroxyacetone phosphate + proton + Nicotinamide adenine dinucleotide - reduced  (cytosol)
   Genes: NSB1T_RS20995
   MetaNetX MNXR2438

111. Alkaline Phosphatase, EC 3.1.3.1
   Dihydroxyacetone phosphate + Water -> glycerone + hydrogenphosphate  (cytosol)
   Genes: NSB1T_RS25365 or NSB1T_RS20940
   MetaNetX MNXR662

112. glycerol-3-phosphate dehydrogenase (NADP), EC 1.1.1.94
   Glycerol 3-phosphate + Nicotinamide adenine dinucleotide phosphate -> Dihydroxyacetone phosphate + proton + Nicotinamide adenine dinucleotide phosphate - reduced  (cytosol)
   Genes: NSB1T_RS20995
   Rhea 11099; KEGG R00844; MetaNetX MNXR99877

113. Lysophospholipase L1 (2-acylglycerophosphotidate, n-C14:0), EC 3.1.1.5
   1-tetradecanoyl-sn-glycerol 3-phosphate + Water -> Glycerol 3-phosphate + proton + tetradecanoate (n-C14:0)  (cytosol)
   Genes: NSB1T_RS21875
   MetaNetX MNXR3270

114. Lysophospholipase L1 (2-acylglycerophosphotidate, n-C14:1), EC 3.1.1.5
   1-tetradec-7-enoyl-sn-glycerol 3-phosphate + Water -> Glycerol 3-phosphate + proton + tetradecenoate (n-C14:1)  (cytosol)
   Genes: NSB1T_RS21875
   MetaNetX MNXR69333

115. Lysophospholipase L1 (2-acylglycerophosphotidate, n-C16:0), EC 3.1.1.5
   1-hexadecanoyl-sn-glycerol 3-phosphate + Water -> Glycerol 3-phosphate + proton + Hexadecanoate (n-C16:0)  (cytosol)
   Genes: NSB1T_RS21875
   MetaNetX MNXR69334

116. Lysophospholipase L1 (2-acylglycerophosphotidate, n-C16:1), EC 3.1.1.5
   1-hexadec-9-enoyl-sn-glycerol 3-phosphate + Water -> Glycerol 3-phosphate + proton + Hexadecenoate (n-C16:1)  (cytosol)
   Genes: NSB1T_RS21875
   MetaNetX MNXR80380

117. Lysophospholipase L1 (2-acylglycerophosphotidate, n-C18:1), EC 3.1.1.5
   1-octadec-11-enoyl-sn-glycerol 3-phosphate + Water -> Glycerol 3-phosphate + proton + octadecenoate (n-C18:1)  (cytosol)
   Genes: NSB1T_RS21875
   MetaNetX MNXR69337

118. Lysophospholipase L1 (2-acylglycerophosphoethanolamine, n-C12:0), EC 3.1.1.5
   1-Acyl-sn-glycero-3-phosphoethanolamine (n-C12:0) + Water -> laurate + sn-Glycero-3-phosphoethanolamine + proton  (cytosol)
   Genes: NSB1T_RS21875
   MetaNetX MNXR94194

119. Glycerophosphodiester phosphodiesterase (Glycerophosphoethanolamine), EC 3.1.4.46
   sn-Glycero-3-phosphoethanolamine + Water -> Ethanolamine + Glycerol 3-phosphate + proton  (cytosol)
   Genes: NSB1T_RS16465
   MetaNetX MNXR2803

120. Lysophospholipase L1 (2-acylglycerophosphoethanolamine, n-C14:0), EC 3.1.1.5
   1-Acyl-sn-glycero-3-phosphoethanolamine (n-C14:0) + Water -> sn-Glycero-3-phosphoethanolamine + proton + tetradecanoate (n-C14:0)  (cytosol)
   Genes: NSB1T_RS21875
   MetaNetX MNXR3277

121. Lysophospholipase L1 (2-acylglycerophosphoethanolamine, n-C14:1), EC 3.1.1.5
   1-Acyl-sn-glycero-3-phosphoethanolamine (n-C14:1) + Water -> sn-Glycero-3-phosphoethanolamine + proton + tetradecenoate (n-C14:1)  (cytosol)
   Genes: NSB1T_RS21875
   MetaNetX MNXR94195

122. Lysophospholipase L1 (2-acylglycerophosphoethanolamine, n-C16:0), EC 3.1.1.5
   1-Acyl-sn-glycero-3-phosphoethanolamine (n-C16:0) + Water -> sn-Glycero-3-phosphoethanolamine + proton + Hexadecanoate (n-C16:0)  (cytosol)
   Genes: NSB1T_RS21875
   MetaNetX MNXR3279

123. Lysophospholipase L1 (2-acylglycerophosphoethanolamine, n-C16:1), EC 3.1.1.5
   1-Acyl-sn-glycero-3-phosphoethanolamine (n-C16:1) + Water -> sn-Glycero-3-phosphoethanolamine + proton + Hexadecenoate (n-C16:1)  (cytosol)
   Genes: NSB1T_RS21875
   MetaNetX MNXR94196

124. Lysophospholipase L1 (2-acylglycerophosphoethanolamine, n-C18:0), EC 3.1.1.5
   1-Acyl-sn-glycero-3-phosphoethanolamine (n-C18:0) + Water -> sn-Glycero-3-phosphoethanolamine + proton + octadecanoate (n-C18:0)  (cytosol)
   Genes: NSB1T_RS21875
   MetaNetX MNXR80382

125. Lysophospholipase L1 (2-acylglycerophosphoethanolamine, n-C18:1), EC 3.1.1.5
   1-Acyl-sn-glycero-3-phosphoethanolamine (n-C18:1) + Water -> sn-Glycero-3-phosphoethanolamine + proton + octadecenoate (n-C18:1)  (cytosol)
   Genes: NSB1T_RS21875
   MetaNetX MNXR80383

126. Lysophospholipase L1 (2-acylglycerophosphoglycerol, n-C12:0), EC 3.1.1.5
   1-Acyl-sn-glycero-3-phosphoglycerol (n-C12:0) + Water -> laurate + Glycerophosphoglycerol + proton  (cytosol)
   Genes: NSB1T_RS21875
   MetaNetX MNXR94197

127. Glycerophosphodiester phosphodiesterase (Glycerophosphoglycerol), EC 3.1.4.46
   Glycerophosphoglycerol + Water -> Glycerol 3-phosphate + Glycerol + proton  (cytosol)
   Genes: NSB1T_RS16465
   MetaNetX MNXR69183

128. Lysophospholipase L1 (2-acylglycerophosphoglycerol, n-C14:0), EC 3.1.1.5
   1-Acyl-sn-glycero-3-phosphoglycerol (n-C14:0) + Water -> Glycerophosphoglycerol + proton + tetradecanoate (n-C14:0)  (cytosol)
   Genes: NSB1T_RS21875
   MetaNetX MNXR94198

129. Lysophospholipase L1 (2-acylglycerophosphoglycerol, n-C14:1), EC 3.1.1.5
   1-Acyl-sn-glycero-3-phosphoglycerol (n-C14:1) + Water -> Glycerophosphoglycerol + proton + tetradecenoate (n-C14:1)  (cytosol)
   Genes: NSB1T_RS21875
   MetaNetX MNXR94199

130. Lysophospholipase L1 (2-acylglycerophosphoglycerol, n-C16:0), EC 3.1.1.5
   1-Acyl-sn-glycero-3-phosphoglycerol (n-C16:0) + Water -> Glycerophosphoglycerol + proton + Hexadecanoate (n-C16:0)  (cytosol)
   Genes: NSB1T_RS21875
   MetaNetX MNXR94200

131. Lysophospholipase L1 (2-acylglycerophosphoglycerol, n-C16:1), EC 3.1.1.5
   1-Acyl-sn-glycero-3-phosphoglycerol (n-C16:1) + Water -> Glycerophosphoglycerol + proton + Hexadecenoate (n-C16:1)  (cytosol)
   Genes: NSB1T_RS21875
   MetaNetX MNXR94201

132. Lysophospholipase L1 (2-acylglycerophosphoglycerol, n-C18:0), EC 3.1.1.5
   1-Acyl-sn-glycero-3-phosphoglycerol (n-C18:0) + Water -> Glycerophosphoglycerol + proton + octadecanoate (n-C18:0)  (cytosol)
   Genes: NSB1T_RS21875
   MetaNetX MNXR94202

133. Lysophospholipase L1 (2-acylglycerophosphoglycerol, n-C18:1), EC 3.1.1.5
   1-Acyl-sn-glycero-3-phosphoglycerol (n-C18:1) + Water -> Glycerophosphoglycerol + proton + octadecenoate (n-C18:1)  (cytosol)
   Genes: NSB1T_RS21875
   MetaNetX MNXR69346

134. Lysophospholipase L2 (2-acylglycerophosphotidate, n-C12:0), EC 3.1.1.5
   2-dodecanoyl-sn-glycerol 3-phosphate + Water -> laurate + Glycerol 3-phosphate + 2 proton  (cytosol)
   Genes: NSB1T_RS21875
   MetaNetX MNXR69347

135. Lysophospholipase L2 (2-acylglycerophosphotidate, n-C14:0), EC 3.1.1.5
   2-tetradecanoyl-sn-glycerol 3-phosphate + Water -> Glycerol 3-phosphate + 2 proton + tetradecanoate (n-C14:0)  (cytosol)
   Genes: NSB1T_RS21875
   MetaNetX MNXR69348

136. Lysophospholipase L2 (2-acylglycerophosphotidate, n-C14:1), EC 3.1.1.5
   2-tetradec-7-enoyl-sn-glycerol 3-phosphate + Water -> Glycerol 3-phosphate + 2 proton + tetradecenoate (n-C14:1)  (cytosol)
   Genes: NSB1T_RS21875
   MetaNetX MNXR69349

137. Lysophospholipase L2 (2-acylglycerophosphotidate, n-C16:0), EC 3.1.1.5
   2-hexadecanoyl-sn-glycerol 3-phosphate + Water -> Glycerol 3-phosphate + 2 proton + Hexadecanoate (n-C16:0)  (cytosol)
   Genes: NSB1T_RS21875
   MetaNetX MNXR83224

138. Lysophospholipase L2 (2-acylglycerophosphotidate, n-C16:1), EC 3.1.1.5
   2-hexadec-9-enoyl-sn-glycerol 3-phosphate + Water -> Glycerol 3-phosphate + 2 proton + Hexadecenoate (n-C16:1)  (cytosol)
   Genes: NSB1T_RS21875
   MetaNetX MNXR80385

139. Lysophospholipase L2 (2-acylglycerophosphotidate, n-C18:0), EC 3.1.1.5
   2-octadecanoyl-sn-glycerol 3-phosphate + Water -> Glycerol 3-phosphate + 2 proton + octadecanoate (n-C18:0)  (cytosol)
   Genes: NSB1T_RS21875
   MetaNetX MNXR83225

140. Lysophospholipase L2 (2-acylglycerophosphotidate, n-C18:1), EC 3.1.1.5
   2-octadec-11-enoyl-sn-glycerol 3-phosphate + Water -> Glycerol 3-phosphate + 2 proton + octadecenoate (n-C18:1)  (cytosol)
   Genes: NSB1T_RS21875
   MetaNetX MNXR69352

141. Lysophospholipase L2 (2-acylglycerophosphoethanolamine, n-C12:0), EC 3.1.1.5
   2-Acyl-sn-glycero-3-phosphoethanolamine (n-C12:0) + Water -> laurate + sn-Glycero-3-phosphoethanolamine + proton  (cytosol)
   Genes: NSB1T_RS21875
   MetaNetX MNXR94217

142. Lysophospholipase L2 (2-acylglycerophosphoethanolamine, n-C14:0), EC 3.1.1.5
   2-Acyl-sn-glycero-3-phosphoethanolamine (n-C14:0) + Water -> sn-Glycero-3-phosphoethanolamine + proton + tetradecanoate (n-C14:0)  (cytosol)
   Genes: NSB1T_RS21875
   MetaNetX MNXR3312

143. Lysophospholipase L2 (2-acylglycerophosphoethanolamine, n-C14:1), EC 3.1.1.5
   2-Acyl-sn-glycero-3-phosphoethanolamine (n-C14:1) + Water -> sn-Glycero-3-phosphoethanolamine + proton + tetradecenoate (n-C14:1)  (cytosol)
   Genes: NSB1T_RS21875
   MetaNetX MNXR94218

144. Lysophospholipase L2 (2-acylglycerophosphoethanolamine, n-C16:0), EC 3.1.1.5
   2-Acyl-sn-glycero-3-phosphoethanolamine (n-C16:0) + Water -> sn-Glycero-3-phosphoethanolamine + proton + Hexadecanoate (n-C16:0)  (cytosol)
   Genes: NSB1T_RS21875
   MetaNetX MNXR69370

145. Lysophospholipase L2 (2-acylglycerophosphoethanolamine, n-C16:1), EC 3.1.1.5
   2-Acyl-sn-glycero-3-phosphoethanolamine (n-C16:1) + Water -> sn-Glycero-3-phosphoethanolamine + proton + Hexadecenoate (n-C16:1)  (cytosol)
   Genes: NSB1T_RS21875
   MetaNetX MNXR94219

146. Lysophospholipase L2 (2-acylglycerophosphoethanolamine, n-C18:0), EC 3.1.1.5
   2-Acyl-sn-glycero-3-phosphoethanolamine (n-C18:0) + Water -> sn-Glycero-3-phosphoethanolamine + proton + octadecanoate (n-C18:0)  (cytosol)
   Genes: NSB1T_RS21875
   MetaNetX MNXR69371

147. Lysophospholipase L2 (2-acylglycerophosphoethanolamine, n-C18:1), EC 3.1.1.5
   2-Acyl-sn-glycero-3-phosphoethanolamine (n-C18:1) + Water -> sn-Glycero-3-phosphoethanolamine + proton + octadecenoate (n-C18:1)  (cytosol)
   Genes: NSB1T_RS21875
   MetaNetX MNXR94220

148. Lysophospholipase L2 (2-acylglycerophosphoglycerol, n-C12:0), EC 3.1.1.5
   2-Acyl-sn-glycero-3-phosphoglycerol (n-C12:0) + Water -> laurate + Glycerophosphoglycerol + proton  (cytosol)
   Genes: NSB1T_RS21875
   MetaNetX MNXR94221

149. Lysophospholipase L2 (2-acylglycerophosphoglycerol, n-C14:0), EC 3.1.1.5
   2-Acyl-sn-glycero-3-phosphoglycerol (n-C14:0) + Water -> Glycerophosphoglycerol + proton + tetradecanoate (n-C14:0)  (cytosol)
   Genes: NSB1T_RS21875
   MetaNetX MNXR94222

150. Lysophospholipase L2 (2-acylglycerophosphoglycerol, n-C14:1), EC 3.1.1.5
   2-Acyl-sn-glycero-3-phosphoglycerol (n-C14:1) + Water -> Glycerophosphoglycerol + proton + tetradecenoate (n-C14:1)  (cytosol)
   Genes: NSB1T_RS21875
   MetaNetX MNXR94223

151. Lysophospholipase L2 (2-acylglycerophosphoglycerol, n-C16:0), EC 3.1.1.5
   2-Acyl-sn-glycero-3-phosphoglycerol (n-C16:0) + Water -> Glycerophosphoglycerol + proton + Hexadecanoate (n-C16:0)  (cytosol)
   Genes: NSB1T_RS21875
   MetaNetX MNXR94224

152. Lysophospholipase L2 (2-acylglycerophosphoglycerol, n-C16:1), EC 3.1.1.5
   2-Acyl-sn-glycero-3-phosphoglycerol (n-C16:1) + Water -> Glycerophosphoglycerol + proton + Hexadecenoate (n-C16:1)  (cytosol)
   Genes: NSB1T_RS21875
   MetaNetX MNXR94225

153. Lysophospholipase L2 (2-acylglycerophosphoglycerol, n-C18:0), EC 3.1.1.5
   2-Acyl-sn-glycero-3-phosphoglycerol (n-C18:0) + Water -> Glycerophosphoglycerol + proton + octadecanoate (n-C18:0)  (cytosol)
   Genes: NSB1T_RS21875
   MetaNetX MNXR94226

154. Lysophospholipase L2 (2-acylglycerophosphoglycerol, n-C18:1), EC 3.1.1.5
   2-Acyl-sn-glycero-3-phosphoglycerol (n-C18:1) + Water -> Glycerophosphoglycerol + proton + octadecenoate (n-C18:1)  (cytosol)
   Genes: NSB1T_RS21875
   MetaNetX MNXR94227